Glutathione metabolism in Ramlibacter humi

Class: Sulfur metabolism. Proteins placed by automatic annotation (unreviewed entries).

Member: glutathione gamma-glutamate hydrolase (EC 3.4.19.13); gamma-glutamyltransferase (EC 2.3.2.2). Genes: ggt (EZ216_05860, A0A4Z0CAI9)
  an S-substituted glutathione + H2O = an S-substituted L-cysteinylglycine + L-glutamate [RHEA:59468]
  glutathione + H2O = L-cysteinylglycine + L-glutamate [RHEA:28807]
  an N-terminal (5-L-glutamyl)-[peptide] + an alpha-amino acid = 5-L-glutamyl amino acid + an N-terminal L-alpha-aminoacyl-[peptide] [RHEA:23904]
